# Glutathione metabolism - Candidatus Cytomitobacter primus
KEGG pathway cpri00480
Organism: Candidatus Cytomitobacter primus (Prokaryotes > Bacteria > Alphaproteobacteria > Cytomitobacter)
The steps and any description are KEGG's general ones. This genome's genes are matched to them by orthology.
Class: Metabolism > Metabolism of other amino acids

[Reactions]
- Cys-Gly => Glycine + L-Cysteine. Cys-Gly + H2O <=> L-Cysteine + Glycine (R00899, EC 3.4.11.1). Catalysed by leucyl aminopeptidase: FZC34_00740.
- R-S-Cysteinylglycine => S-Substituted L-cysteine + Glycine. R-S-Cysteinylglycine + H2O <=> S-Substituted L-cysteine + Glycine (R04951, EC 3.4.11.1). Catalysed by leucyl aminopeptidase: FZC34_00740.
